# Galactose metabolism - Elizabethkingia miricola
KEGG pathway elb00052
Organism: Elizabethkingia miricola (Prokaryotes > Bacteria > Bacteroidota > Elizabethkingia)
Projected from a reference pathway through KEGG orthologs, so not all of it need apply to this organism.
Class: Metabolism > Carbohydrate metabolism

Galactose degradation, Leloir pathway, galactose => alpha-D-glucose-1P (module M00632, complete in this genome):
1) D-Galactose <=> alpha-D-Galactose (R10619, EC 5.1.3.3). Catalysed by aldose 1-epimerase: mro (VO54_01334).
2) alpha-D-Galactose => alpha-D-Galactose 1-phosphate. ATP + alpha-D-Galactose <=> ADP + alpha-D-Galactose 1-phosphate (R01092, EC 2.7.1.6). Catalysed by galactokinase: galK (VO54_01335).
3) alpha-D-Galactose 1-phosphate + UDP-glucose <=> UDP-alpha-D-galactose + D-Glucose 1-phosphate. UDP-glucose + alpha-D-Galactose 1-phosphate <=> D-Glucose 1-phosphate + UDP-alpha-D-galactose (R00955, EC 2.7.7.12). Catalysed by UDPglucose--hexose-1-phosphate uridylyltransferase: galT (VO54_01336).
4) UDP-alpha-D-galactose <=> UDP-glucose. UDP-glucose <=> UDP-alpha-D-galactose (R00291, EC 5.1.3.2). Catalysed by UDP-glucose 4-epimerase: galE_1 (VO54_00723).

Further reactions:
- D-Tagatose 6-phosphate <=> D-Tagatose 1,6-bisphosphate. D-Tagatose 6-phosphate + ATP <=> D-Tagatose 1,6-bisphosphate + ADP (R03236, EC 2.7.1.11). Catalysed by 6-phosphofructokinase 1: pfkA (VO54_01948).
- D-Tagatose 6-phosphate <=> D-Tagatose 1,6-bisphosphate. CTP + D-Tagatose 6-phosphate <=> CDP + D-Tagatose 1,6-bisphosphate (R03237, EC 2.7.1.11). Catalysed by 6-phosphofructokinase 1: pfkA.
- D-Tagatose 6-phosphate <=> D-Tagatose 1,6-bisphosphate. UTP + D-Tagatose 6-phosphate <=> UDP + D-Tagatose 1,6-bisphosphate (R03238, EC 2.7.1.11). Catalysed by 6-phosphofructokinase 1: pfkA.
- D-Tagatose 6-phosphate <=> D-Tagatose 1,6-bisphosphate. ITP + D-Tagatose 6-phosphate <=> IDP + D-Tagatose 1,6-bisphosphate (R03239, EC 2.7.1.11). Catalysed by 6-phosphofructokinase 1: pfkA.
- Lactose => alpha-D-Glucose + D-Galactose. Lactose + H2O <=> alpha-D-Glucose + D-Galactose (R01678, EC 3.2.1.23). Catalysed by beta-galactosidase: lacZ_1 (VO54_00093), lacZ_2 (VO54_02973), lacZ_3 (VO54_03106).
- alpha-D-Glucose <=> alpha-D-Glucose 6-phosphate. ATP + alpha-D-Glucose <=> ADP + alpha-D-Glucose 6-phosphate (R01786, EC 2.7.1.2). Catalysed by glucokinase: glk (VO54_03777); glucokinase: glkA (VO54_02934).
- Galactan => D-Galactose. Galactan + H2O <=> D-Galactose + Galactan (R01105, EC 3.2.1.23). Catalysed by beta-galactosidase: lacZ_1, lacZ_2, lacZ_3; beta-galactosidase: bga (VO54_03010).
- alpha-D-Galactosyl-(1->3)-1D-myo-inositol <=> D-Galactose + myo-Inositol. alpha-D-Galactosyl-(1->3)-1D-myo-inositol + H2O <=> myo-Inositol + D-Galactose (R01194, EC 3.2.1.22). Catalysed by alpha-galactosidase: rafA (VO54_01130), agaA (VO54_01136).
- Raffinose => Sucrose. Raffinose + H2O <=> D-Galactose + Sucrose (R01103, EC 3.2.1.22). Catalysed by alpha-galactosidase: rafA, agaA.
- Melibiose => D-Galactose + D-Glucose. Melibiose + H2O <=> D-Galactose + D-Glucose (R01101, EC 3.2.1.22). Catalysed by alpha-galactosidase: rafA, agaA.
- Stachyose => D-Galactose + Raffinose. Stachyose + H2O <=> Raffinose + D-Galactose (R03634, EC 3.2.1.22). Catalysed by alpha-galactosidase: rafA, agaA.
- D-Gal alpha 1->6D-Gal alpha 1->6D-Glucose => Melibiose + D-Galactose. D-Gal alpha 1->6D-Gal alpha 1->6D-Glucose + H2O <=> D-Galactose + Melibiose (R05549, EC 3.2.1.22). Catalysed by alpha-galactosidase: rafA, agaA.
- D-Glucose 1-phosphate <=> alpha-D-Glucose 6-phosphate (R00959, EC 5.4.2.2). Catalysed by phosphoglucomutase: pgcA (VO54_00087).
- 3-beta-D-Galactosyl-sn-glycerol <=> Glycerol + D-Galactose. 3-beta-D-Galactosyl-sn-glycerol + H2O <=> D-Galactose + Glycerol (R01104, EC 3.2.1.22). Catalysed by alpha-galactosidase: rafA, agaA.
- Epimelibiose <=> D-Mannose + D-Galactose. Epimelibiose + H2O <=> D-Mannose + D-Galactose (R01329, EC 3.2.1.22). Catalysed by alpha-galactosidase: rafA, agaA.
- Melibiitol <=> D-Sorbitol + D-Galactose. Melibiitol + H2O <=> D-Sorbitol + D-Galactose (R02926, EC 3.2.1.22). Catalysed by alpha-galactosidase: rafA, agaA.

Modules complete in this genome:
- Galactose degradation, Leloir pathway, galactose => alpha-D-glucose-1P (M00632)
- UDP-Gal biosynthesis, Gal => UDP-Gal (M00554)
